Selenocompound metabolism - Caldicellulosiruptor naganoensis
KEGG pathway cnag00450
Organism: Caldicellulosiruptor naganoensis (Prokaryotes > Bacteria > other Bacillota > Caldicellulosiruptor)
Projected from a reference pathway through KEGG orthologs, so not all of it need apply to this organism.
Only part of this genome's gene assignments is listed here.
Class: Metabolism > Metabolism of other amino acids

## Reactions
- Selenohomocysteine => L-Selenomethionine. Selenohomocysteine + 5-Methyltetrahydropteroyltri-L-glutamate <=> L-Selenomethionine + Tetrahydropteroyltri-L-glutamate (R09365, EC 2.1.1.13, 2.1.1.14). Catalysed by 5-methyltetrahydrofolate--homocysteine methyltransferase: OTJ99_001962; 5-methyltetrahydropteroyltriglutamate--homocysteine methyltransferase: metE (OTJ99_002214); methionine synthase / methylenetetrahydrofolate reductase (NADH): OTJ99_000490.
- L-Selenomethionine => Selenomethionyl-tRNA(Met). ATP + L-Selenomethionine + tRNA(Met) <=> AMP + Diphosphate + Selenomethionyl-tRNA(Met) (R04773, EC 6.1.1.10). Catalysed by methionyl-tRNA synthetase: metG (OTJ99_002344).
- Selenite => Hydrogen selenide. Hydrogen selenide + 3 NADP+ + 3 H2O <=> Selenite + 3 NADPH + 5 H+ (R03596, EC 1.8.1.9). Catalysed by thioredoxin reductase (NADPH): OTJ99_000247.
- Methylselenic acid => Methaneselenol. 2 NADPH + 2 H+ + Methylselenic acid <=> 2 NADP+ + 2 H2O + Methaneselenol (R09372, EC 1.8.1.9). Catalysed by thioredoxin reductase (NADPH): OTJ99_000247.
